Calvin cycle

Organism: Zoysia japonica
Source: Plant Reactome R-ZJA-1119519; GO: reductive pentose-phosphate cycle (GO:0019253)

Inferred computationally, by protein orthology, from the curated rice pathway; names of forms and residue numbers follow that pathway's proteins.

Parent pathway: Carbohydrate metabolism

Steps (the source gives no order; links and order are inferred where one step's product is used by another):

Reaction 1: D-glyceraldehyde 3-phosphate <=> dihydroxyacetone phosphate
D-glyceraldehyde-3-phosphate → DHAP
Compartment: plastid stroma
Catalyst: Homologues of triosephosphate isomerase (LOC_OS09G36450.1), triose-phosphate isomerase activity (EC 5.3.1.1)
Where:
  D-glyceraldehyde-3-phosphate = glyceraldehyde 3-phosphate
  DHAP = glycerone phosphate(2-)
  Homologues of triosephosphate isomerase (LOC_OS09G36450.1) = any of Zjn_sc00122.1.g00400.1.sm.mkhc, Zjn_sc00011.1.g04360.1.sm.mkhc, Zjn_sc00050.1.g00880.1.sm.mkhc, Zjn_sc00005.1.g05870.1.sm.mkhc
Follows, from another pathway: Fructose 1,6-bisphosphate <=> dihydroxyacetone phosphate + glyceraldehyde 3-phosphate [cytosol] (in Cytosolic glycolysis)
Followed by: step 2

Reaction 2: Fructose 1,6-bisphosphate <=> dihydroxyacetone phosphate + glyceraldehyde 3-phosphate
DHAP + D-glyceraldehyde-3-phosphate → D-Fructose 1,6-bisphosphate
Compartment: plastid stroma
Catalyst: fructose-bisphospate aldolase, fructose-bisphosphate aldolase activity (EC 4.1.2.13)
Where:
  D-Fructose 1,6-bisphosphate = beta-D-fructofuranose 1,6-bisphosphate(4-)
  fructose-bisphospate aldolase = any of Zjn_sc00093.1.g00710.1.sm.mkhc, Homologues of Fructose-bisphosphate aldolase (LOC_Os06g40640)
  Homologues of Fructose-bisphosphate aldolase (LOC_Os06g40640) = any of Zjn_sc00069.1.g01840.1.sm.mk, Zjn_sc00009.1.g03420.1.sm.mkhc, Zjn_sc00034.1.g03900.1.sm.mkhc, Zjn_sc00005.1.g07560.1.sm.mkhc, Zjn_sc00144.1.g00560.1.sm.mk, Zjn_sc00008.1.g05620.1.sm.mk, Zjn_sc00043.1.g00500.1.sm.mkhc
Follows, from another pathway: D-glyceraldehyde 3-phosphate + NAD+ + orthophosphate <=> 1,3-bisphospho-D-glycerate + NADH + H+ [cytosol] (in Cytosolic glycolysis)
Followed by: step 3

Reaction 3: Fructose-bisphosphatase
D-Fructose 1,6-bisphosphate + H2O → Fru(6)P + Pi
Compartment: plastid stroma
Catalyst: fructose-1,6-bisphosphatase, fructose 1,6-bisphosphate 1-phosphatase activity (EC 3.1.3.11)
Where:
  Fru(6)P = D-fructofuranose 6-phosphate(2-)
  fructose-1,6-bisphosphatase = any of Homologues of fructose-1,6-bisphosphatase (LOC_OS03G16050.1), Zjn_sc00008.1.g03220.1.am.mk
  Homologues of fructose-1,6-bisphosphatase (LOC_OS03G16050.1) = any of Zjn_sc00009.1.g05360.1.sm.mkhc, Zjn_sc00034.1.g05900.1.sm.mkhc, Zjn_sc00012.1.g05270.1.sm.mkhc, Zjn_sc00003.1.g05480.1.sm.mkhc
Follows, from another pathway: Fructose 1,6-bisphosphate <=> dihydroxyacetone phosphate + glyceraldehyde 3-phosphate [cytosol] (in Cytosolic glycolysis)
Followed by: step 4

Reaction 4: Transketolase
Fru(6)P + D-glyceraldehyde-3-phosphate → D-xylulose-5-phosphate + D-erythrose-4-phosphate
Compartment: plastid stroma
Catalyst: Homologues of transketolase (LOC_OS06G04270.1), transketolase activity (EC 2.2.1.1)
Where:
  Homologues of transketolase (LOC_OS06G04270.1) = any of Zjn_sc00067.1.g02410.1.sm.mkhc, Zjn_sc00032.1.g01940.1.sm.mkhc, Zjn_sc00200.1.g00110.1.am.mkhc
Followed by: step 7

Reaction 5: Sedoheptulose-bisphosphatase
H2O + D-sedoheptulose-1,7-bisphosphate → Pi + D-sedoheptulose-7-phosphate
Compartment: plastid stroma
Catalyst: Homologues of Fructose-1,6-bisphosphatase (LOC_Os04g16680), sedoheptulose-bisphosphatase activity (EC 3.1.3.37)
Where:
  D-sedoheptulose-1,7-bisphosphate = sedoheptulose 1,7-bisphosphate(4-)
  D-sedoheptulose-7-phosphate = sedoheptulose 7-phosphate(2-)
  Homologues of Fructose-1,6-bisphosphatase (LOC_Os04g16680) = any of Zjn_sc00009.1.g06460.1.sm.mkhc, Zjn_sc00040.1.g05490.1.am.mk
Followed by: step 6

Reaction 6: Transketolase
D-glyceraldehyde-3-phosphate + D-sedoheptulose-7-phosphate → D-ribose-5-phosphate + D-xylulose-5-phosphate
Compartment: plastid stroma
Catalyst: Homologues of transketolase (LOC_OS06G04270.1), transketolase activity (EC 2.2.1.1)
Where:
  D-ribose-5-phosphate = aldehydo-D-ribose 5-phosphate
Followed by: step 7, step 8

Reaction 7: ribulose phosphate 3-epimerase
D-xylulose-5-phosphate → D-ribulose-5-phosphate
Compartment: plastid stroma
Catalyst: Zjn_sc00003.1.g11200.1.am.mkhc, D-ribulose-phosphate 3-epimerase activity (EC 5.1.3.1)
Followed by: step 9

Reaction 8: Ribose 5-phosphate epimerase
D-ribose-5-phosphate → D-ribulose-5-phosphate
Compartment: plastid stroma
Catalyst: Ribose-5-phosphate isomerase, ribose-5-phosphate isomerase activity (EC 5.3.1.6)
Where:
  Ribose-5-phosphate isomerase = any of Zjn_sc00014.1.g06430.1.sm.mkhc, Homologues of ribose-5-phosphate isomerase A (LOC_OS04G24140.1)
  Homologues of ribose-5-phosphate isomerase A (LOC_OS04G24140.1) = any of Zjn_sc00030.1.g02750.1.sm.mkhc, Zjn_sc00051.1.g01260.1.am.mkhc, Zjn_sc00006.1.g06940.1.am.mk, Zjn_sc00227.1.g00020.1.am.mk
Followed by: step 9

Reaction 9: Phosphoribulokinase
D-ribulose-5-phosphate + ATP → D-ribulose-1,5-bisphosphate + ADP
Compartment: plastid stroma
Catalyst: Homologues of phosphoribulokinase/Uridine kinase family protein (LOC_OS02G47020.1), phosphoribulokinase activity (EC 2.7.1.19)
Where:
  D-ribulose-1,5-bisphosphate = D-ribose 1,5-bisphosphate
  Homologues of phosphoribulokinase/Uridine kinase family protein (LOC_OS02G47020.1) = any of Zjn_sc00004.1.g08920.1.sm.mk, Zjn_sc00022.1.g04410.1.sm.mkhc, Zjn_sc00007.1.g08070.1.sm.mkhc
Followed by: step 10

Reaction 10: Ribulose-bisphosphate carboxylase
D-ribulose-1,5-bisphosphate + CO2 + H2O → 3PG + H+
Compartment: plastid stroma
Catalyst: Homologues of ribulose bisphosphate carboxylase small chain (LOC_OS12G17600.1), ribulose-bisphosphate carboxylase activity (EC 4.1.1.39)
Where:
  3PG = 3-phosphonato-D-glycerate(3-)
  Homologues of ribulose bisphosphate carboxylase small chain (LOC_OS12G17600.1) = any of Zjn_sc00010.1.g04310.1.am.mk, Zjn_sc00010.1.g04290.1.sm.mkhc, Zjn_sc00010.1.g04340.1.am.mk, Zjn_sc00010.1.g04320.1.am.mk
Followed by: step 11

Reaction 11: 1,3-bisphospho-D-glycerate + ADP <=> 3-phosphoglycerate + ATP
3PG + ATP → ADP + 1,3-Bisphospho-D-glycerate
Compartment: plastid stroma
Catalyst: Homologues of phosphoglycerate kinase (LOC_Os01g58610), phosphoglycerate kinase activity (EC 2.7.2.3)
Where:
  1,3-Bisphospho-D-glycerate = 3-phosphonato-D-glyceroyl phosphate(4-)
  Homologues of phosphoglycerate kinase (LOC_Os01g58610) = any of Zjn_sc00040.1.g02550.1.am.mk, Zjn_sc00008.1.g02980.1.sm.mkhc, Zjn_sc00045.1.g03290.1.sm.mkhc, Zjn_sc00037.1.g03700.1.sm.mkhc, Zjn_sc00012.1.g08010.1.sm.mkhc, Zjn_sc00073.1.g00230.1.sm.mkhc, Zjn_sc00108.1.g00620.1.sm.mk, Zjn_sc00027.1.g05910.1.sm.mkhc
Follows, from another pathway: D-glyceraldehyde 3-phosphate + NAD+ + orthophosphate <=> 1,3-bisphospho-D-glycerate + NADH + H+ [cytosol] (in Cytosolic glycolysis)

Participating genes (43): Zjn_sc00003.1.g05480.1.sm.mkhc, Zjn_sc00003.1.g11200.1.am.mkhc, Zjn_sc00004.1.g08920.1.sm.mk, Zjn_sc00005.1.g05870.1.sm.mkhc, Zjn_sc00005.1.g07560.1.sm.mkhc, Zjn_sc00006.1.g06940.1.am.mk, Zjn_sc00007.1.g08070.1.sm.mkhc, Zjn_sc00008.1.g02980.1.sm.mkhc, Zjn_sc00008.1.g03220.1.am.mk, Zjn_sc00008.1.g05620.1.sm.mk, Zjn_sc00009.1.g03420.1.sm.mkhc, Zjn_sc00009.1.g05360.1.sm.mkhc, Zjn_sc00009.1.g06460.1.sm.mkhc, Zjn_sc00010.1.g04290.1.sm.mkhc, Zjn_sc00010.1.g04310.1.am.mk, Zjn_sc00010.1.g04320.1.am.mk, Zjn_sc00010.1.g04340.1.am.mk, Zjn_sc00011.1.g04360.1.sm.mkhc, Zjn_sc00012.1.g05270.1.sm.mkhc, Zjn_sc00012.1.g08010.1.sm.mkhc, Zjn_sc00014.1.g06430.1.sm.mkhc, Zjn_sc00022.1.g04410.1.sm.mkhc, Zjn_sc00027.1.g05910.1.sm.mkhc, Zjn_sc00030.1.g02750.1.sm.mkhc, Zjn_sc00032.1.g01940.1.sm.mkhc, Zjn_sc00034.1.g03900.1.sm.mkhc, Zjn_sc00034.1.g05900.1.sm.mkhc, Zjn_sc00037.1.g03700.1.sm.mkhc, Zjn_sc00040.1.g02550.1.am.mk, Zjn_sc00040.1.g05490.1.am.mk, Zjn_sc00043.1.g00500.1.sm.mkhc, Zjn_sc00045.1.g03290.1.sm.mkhc, Zjn_sc00050.1.g00880.1.sm.mkhc, Zjn_sc00051.1.g01260.1.am.mkhc, Zjn_sc00067.1.g02410.1.sm.mkhc, Zjn_sc00069.1.g01840.1.sm.mk, Zjn_sc00073.1.g00230.1.sm.mkhc, Zjn_sc00093.1.g00710.1.sm.mkhc, Zjn_sc00108.1.g00620.1.sm.mk, Zjn_sc00122.1.g00400.1.sm.mkhc, Zjn_sc00144.1.g00560.1.sm.mk, Zjn_sc00200.1.g00110.1.am.mkhc, Zjn_sc00227.1.g00020.1.am.mk